A KEGG organism pathway
Organism: Facklamia hominis (Prokaryotes > Bacteria > Bacilli > Facklamia)
Derived from the reference map by orthology, which does not show that the pathway is active here.

Reactions
Uroporphyrinogen III => Coproporphyrinogen III. Uroporphyrinogen III <=> Coproporphyrinogen III + 4 CO2 (R03197, EC 4.1.1.37). Catalysed by uroporphyrinogen decarboxylase: R0V13_02490, R0V13_02495, R0V13_03535.
Uroporphyrinogen I => Coproporphyrinogen I. Uroporphyrinogen I <=> Coproporphyrinogen I + 4 CO2 (R04972, EC 4.1.1.37). Catalysed by uroporphyrinogen decarboxylase: R0V13_02490, R0V13_02495, R0V13_03535.

This pathway is Porphyrin metabolism - Facklamia hominis.
KEGG pathway fhm00860
Class: Metabolism > Metabolism of cofactors and vitamins

Porphyrins are a group of chemical compounds with the backbone ring structure consisting of four linked pyrrole units. Metal complexes of porphyrins, as well as those of corrinoids with the one-carbon shorter ring structure, play important biological roles. They include iron-containing heme, magnesium-containing chlorophyll, nickel-containing coenzyme F430 and cobalt-containing cobamide (such as vitamin B12 coenzyme) as shown in this map.
